N(7)-methylguanine-tRNA biosynthesis in Tepidicella xavieri

Class: tRNA modification. Proteins placed by automatic annotation (unreviewed entries).

Member: tRNA (guanine(46)-N(7))-methyltransferase (EC 2.1.1.33). Genes: trmB (DFR43_101242, A0A4R6UIV8)
  guanosine(46) in tRNA + S-adenosyl-L-methionine = N(7)-methylguanosine(46) in tRNA + S-adenosyl-L-homocysteine [RHEA:42708]
